Organism: Calcarius ornatus. Proteins placed by automatic annotation (unreviewed entries).

Sub-pathway: glutathione from L-cysteine and L-glutamate
Step 1 of 2: glutamate--cysteine ligase (EC 6.3.2.2). Genes: Gclc (CALORN_R10562, A0A852A2N1)
  L-cysteine + L-glutamate + ATP = gamma-L-glutamyl-L-cysteine + ADP + phosphate + H(+) [RHEA:13285]
Step 2 of 2: glutathione synthase (EC 6.3.2.3). Genes: Gss (CALORN_R02785, A0A852A4J2)
  gamma-L-glutamyl-L-cysteine + glycine + ATP = glutathione + ADP + phosphate + H(+) [RHEA:13557]
  gamma-L-glutamyl-(2S)-2-aminobutanoate + glycine + ATP = ophthalmate + ADP + phosphate + H(+) [RHEA:72075]

Not placed at a step:
Other members. Genes: Gclm (CALORN_R04572, A0A851ZC74)

Pathway: glutathione biosynthesis (sulfur metabolism) in Calcarius ornatus.
